Organism: Panicum hallii
Source: MapMan bin assignment (PLAZA 5.0)

Genes assigned to this bin (5):
Pahal.9G115700, Pahal.3G187100, Pahal.9G378300, Pahal.2G146800, Pahal.5G205700

MapMan bin: Cell cycle organisation > cytokinesis > cell-plate formation > phragmoplastin (DRP1)
Identifier: 13.4.2.6
Parent bin: Cell cycle organisation > cytokinesis > cell-plate formation
